Severe drought

Organism: Panicum hallii var. hallii ("HAL2")
Source: Plant Reactome R-PHH-9928831

Inferred computationally, by protein orthology, from the curated rice pathway; names of forms and residue numbers follow that pathway's proteins.

Parent pathway: Flowering under drought stress

Steps (the source gives no order; links and order are inferred where one step's product is used by another):

Reaction 1: Expression of RCN1
Outputs: Homologues of RCN1
Takes place in: nucleoplasm
Positive regulators: GQ55_4G296800
Where:
  Homologues of RCN1 = any of GQ55_8G037700, GQ55_3G029600
Followed by: step 2

Reaction 2: Translocation of RCN1
Inputs: Homologues of RCN1 [nucleoplasm]
Outputs: Homologues of RCN1 [cytosol]
Followed by: step 3

Reaction 3: Formation of RCN:14-3-3 tetramer
Inputs: 2 GQ55_6G196600 + 2 Homologues of RCN1
Outputs: RCN:14-3-3 tetramer
Takes place in: cytosol
Where:
  RCN:14-3-3 tetramer = complex of 2 GQ55_6G196600, 2 Homologues of RCN1
Followed by: step 4

Reaction 4: Translocation of RCN:14-3-3 tetramer
Inputs: RCN:14-3-3 tetramer [cytosol]
Outputs: RCN:14-3-3 tetramer [nucleoplasm]
Followed by: step 5

Reaction 5: Formation of florigen repression complex
Inputs: RCN:14-3-3 tetramer + 2 phospho-GQ55_2G338800
Outputs: Florigen repression complex
Takes place in: nucleoplasm
Where:
  phospho-GQ55_2G338800: with phosphorylated residue
  Florigen repression complex = complex of RCN:14-3-3 tetramer, 2 phospho-GQ55_2G338800

Reaction 6: Expression of ABF1
Outputs: GQ55_5G078500
Takes place in: nucleoplasm
Followed by: step 7

Reaction 7: Expression of Ehd1
Outputs: GQ55_9G223300
Takes place in: nucleoplasm
Negative regulators: GQ55_5G078500

Genes (7): GQ55_2G338800, GQ55_3G029600, GQ55_4G296800, GQ55_5G078500, GQ55_6G196600, GQ55_8G037700, GQ55_9G223300